superpathway of thiamine diphosphate biosynthesis III (eukaryotes)

Organism: Miscanthus sinensis
Source: MsinensisCyc enzyme list, placed on PMN pathways by enzyme name (computationally predicted pathway/genome database)

Identifier: THISYNARA-PWY
Synonyms: vitamin B1 biosynthesis IV (eukaryotes); thiamine diphosphate biosynthesis (plants)
Pathway class: Thiamine Biosynthesis
Sub-pathways: thiamine diphosphate biosynthesis IV (eukaryotes); 4-amino-2-methyl-5-diphosphomethylpyrimidine biosynthesis
Evidence in the reference record: computational

Summary (from the reference record of this pathway):
General Background Thiamine diphosphate, also known as vitamin B1, is known to play a fundamental role in energy metabolism. It is an essential cofactor for a variety of enzymes such as transketolase, pyruvate dehydrogenase, pyruvate decarboxylase, and α-ketoglutarate dehydrogenase [PMID 15326535]. Its discovery followed from the original early research on the anti-beriberi factor found in rice bran. Beriberi, a neurological disease, was particularly prevalent in Asia, where the refining of rice resulted in the removal of the thiamine-containing husk. Thiamine is synthesized de novo by microorganisms, plants and some lower eukaryotes (e.g. Plasmodium), but not by higher eukaryotes, which must obtain it through their diet. About This Pathway The thiamine biosynthesis pathway illustrated here has been most extensively studied in the yeast Saccharomyces cerevisiae and the plant Arabidopsis thaliana col. Thiamine phosphate is formed by the coupling of two moieties, the pyrimidine 4-amino-2-methyl-5-(diphosphomethyl)pyrimidine and the thiazole 4-methyl-5-(2-phosphooxyethyl)thiazole, which are produced by two different pathways. In eukaryotes thiamine phosphate is first dephosphorylated intothiamine, which is diphosphorylated to thiamine diphosphate, the activive form of thiamine. The occurrence of thiamine triphosphate in plants has also been demonstrated; however the physiological function of that compound remains to be shown [PMID 12943234]. While many of the enzymes involved in eukaryotic thiamine biosynthesis have been identified, most of the enzymes have not been extensively characterized at a biochemical level. Moreover, several steps in the pathway require further clarification. For example, the source of the sulfur in thiazole has not been identified, and the gene encoding the putative TMP phosphatase has not been discovered. The subcellular compartmentalization of thiamine biosynthesis is also a subject of on-going investigation. The Arabidopsis proteins TH1, ThiC, and TH1 all localize to the chloroplasts [PMID 18048325, 18332905, 17174261, 11575719], but THI1 can also localize to the mitochondria [PMID 11575719]. The downstream TPK1 and TPK2 enzymes are both cytosolic in Arabidopsis [PMID 17611796], suggesting that intermediates in the vitamin B1 biosynthesis pathway may need to be transported out of organelles for thiamine diphosphate synthesis to be completed. In addition, because TPP is used as a cofactor for enzymes present in different organelles, TPP transporters likely exist as well [PMID 17611796].

Reaction steps:
[4-amino-2-methyl-5-diphosphomethylpyrimidine biosynthesis]
1. S-adenosyl-L-methionine + 5-amino-1-(5-phospho-β-D-ribosyl)imidazole => 4-amino-2-methyl-5-(phosphooxymethyl)pyrimidine + 5'-deoxyadenosine + L-methionine + formate + carbon monoxide + 3 H+ (EC 4.1.99.17; PYRIMSYN1-RXN)
   enzyme: phosphomethylpyrimidine synthase, encoded by Misin02G129500, Misin01G126400
2. 4-amino-2-methyl-5-(phosphooxymethyl)pyrimidine + ATP => 4-amino-2-methyl-5-(diphosphooxymethyl)pyrimidine + ADP (EC 2.7.4.7; PYRIMSYN3-RXN)
   no enzyme is linked to this step in the database
[thiazole biosynthesis III]
3. glycine + a [protein]-L-cysteine + NAD+ => 2-carboxylate-4-methyl-5-beta-(ethyl adenosine 5-diphosphate) thiazole + nicotinamide + a [protein]-2-aminoprop-2-enoate + 3 H2O + 2 H+ (EC 2.4.2.60; RXNQT-4300)
4. 2-carboxylate-4-methyl-5-beta-(ethyl adenosine 5-diphosphate) thiazole + H2O => AMP + 4-methyl-5-(2-phosphooxyethyl)thiazole + CO2 + H+ (RXNQT-4301)
[thiamine diphosphate biosynthesis IV (eukaryotes)]
5. 4-methyl-5-(2-phosphooxyethyl)thiazole + 4-amino-2-methyl-5-(diphosphooxymethyl)pyrimidine + H+ => thiamine phosphate + diphosphate (EC 2.5.1.3; THI-P-SYN-RXN)
   enzyme: thiamine phosphate synthase, encoded by Misin08G068400, Misin15G082500, Misin07G068600, Misin15G082300, Misin15G083800, Misin15G096000, Misin15G082200, Misin15G082800, Misin15G084300, Misin14G064200, MisinT507500, MisinT548900, MisinT549000, Misin18G202000
6. thiamine phosphate + H2O => thiamine + phosphate (EC 3.1.3.100; RXNQT-4191)
   no enzyme is linked to this step in the database
7. thiamine + ATP => H+ + thiamine diphosphate + AMP (EC 2.7.6.2; THIAMIN-PYROPHOSPHOKINASE-RXN)
   enzyme: thiamine pyrophosphokinase, encoded by Misin06G143200, Misin06G369200, Misin05G152300, Misin05G401500, Misin04G157900, Misin03G141300, Misin16G123800

Genes (23): Misin02G129500, Misin01G126400, Misin08G068400, Misin15G082500, Misin07G068600, Misin15G082300, Misin15G083800, Misin15G096000, Misin15G082200, Misin15G082800, Misin15G084300, Misin14G064200, MisinT507500, MisinT548900, MisinT549000, Misin18G202000, Misin06G143200, Misin06G369200, Misin05G152300, Misin05G401500, Misin04G157900, Misin03G141300, Misin16G123800
